Cell cycle organisation > mitosis and meiosis > meiotic recombination > meiotic crossover > FANCM-MHF DNA remodeling complex > component MHF1
Lactuca sativa, MapMan bin assignment (PLAZA 5.0)

Identifier: 13.3.5.5.4.2
Parent bin: Cell cycle organisation > mitosis and meiosis > meiotic recombination > meiotic crossover > FANCM-MHF DNA remodeling complex

Genes assigned to this bin (1):
- Lsat_1_v5_gn_5_10141
